Chorismate biosynthesis in Shewanella benthica KT99

Class: Metabolic intermediate biosynthesis. Proteins placed by automatic annotation (unreviewed entries).

Sub-pathway: chorismate from D-erythrose 4-phosphate and phosphoenolpyruvate
Step 1 of 7: 3-deoxy-7-phosphoheptulonate synthase (EC 2.5.1.54). Genes: KT99_20636 (A9D711), KT99_03634 (A9DAJ5), KT99_13872 (A9DEK4)
  D-erythrose 4-phosphate + phosphoenolpyruvate + H2O = 7-phospho-2-dehydro-3-deoxy-D-arabino-heptonate + phosphate [RHEA:14717]
Step 2 of 7: 3-dehydroquinate synthase (EC 4.2.3.4). Genes: aroB (KT99_07314, A9EJK5)
  7-phospho-2-dehydro-3-deoxy-D-arabino-heptonate = 3-dehydroquinate + phosphate [RHEA:21968]
Step 3 of 7: 3-dehydroquinate dehydratase (EC 4.2.1.10). Genes: aroQ (KT99_19194, A9DDY9)
  3-dehydroquinate = 3-dehydroshikimate + H2O [RHEA:21096]
Step 4 of 7: shikimate dehydrogenase (NADP(+)) (EC 1.1.1.25). Genes: aroE (KT99_03262, A9EJU7)
  shikimate + NADP(+) = 3-dehydroshikimate + NADPH + H(+) [RHEA:17737]
Step 5 of 7: shikimate kinase (EC 2.7.1.71). Genes: aroK (KT99_07309, A9EJK1)
  shikimate + ATP = 3-phosphoshikimate + ADP + H(+) [RHEA:13121]
Step 6 of 7: 3-phosphoshikimate 1-carboxyvinyltransferase (EC 2.5.1.19). Genes: aroA (KT99_12569, A9CYU9)
  3-phosphoshikimate + phosphoenolpyruvate = 5-O-(1-carboxyvinyl)-3-phosphoshikimate + phosphate [RHEA:21256]
Step 7 of 7: chorismate synthase (EC 4.2.3.5). Genes: aroC (KT99_09928, A9D7B5)
  5-O-(1-carboxyvinyl)-3-phosphoshikimate = chorismate + phosphate [RHEA:21020]
